2690837.3 (emmamglass/ProbioticsAndWomensHealth): Peptidoglycan biosynthesis
Organism: Eggerthella guodeyinii
6 reactions and 10 genes.
The model file names no subsystems; reactions are grouped by the subsystem or pathway that their identifiers have in BiGG, VMH, KEGG or MetaCyc, so a group may be only a fragment of its pathway.
Identifiers like psed:DM292_00360 are KEGG genes, often of other species, which seem to stand in for this genome's matching genes.

1. Undecaprenyl-diphosphate phosphohydrolase (rxn03901_c), EC 3.6.1.27
   Bactoprenyl diphosphate + H2O -> Phosphate + 2 H+ + Undecaprenylphosphate  (cytosol)
   Genes: psed:DM292_00360 or bhan:CGC63_05675 or cbut:ATN24_12305 or ele:Elen_0945

2. Udpmurac(Oyl-L-Ala-D-Gamma-Glu-L-Lys-D-Ala-D-Ala):Undecaprenyl-Phosphate Phospho-N-Acetylmuramoyl-Pentapeptide-Transferase (rxn03903_c), EC 2.7.8.13
   Undecaprenylphosphate + UDPMurAc(oyl-L-Ala-D-gamma-Glu-L-Lys-D-Ala-D-Ala) <-> MurAc(oyl-L-Ala-D-gamma-Glu-L-Lys-D-Ala-D-Ala)-diphospho- undecaprenol + UMP  (cytosol)
   Genes: ele:Elen_2098

3. Udp-N-Acetylmuramoyl-L-Alanyl-Gamma-D-Glutamyl-Meso-2,6-Diaminopimeloyl-D-Alanyl-D-Alanine:Undecaprenyl-Phosphate Phospho-N-Acetylmuramoyl-Pentapeptide-Transferase (rxn03904_c), EC 2.7.8.13
   UDP-N-acetylmuramoyl-L-alanyl-D-glutamyl-6-carboxy-L-lysyl-D-alanyl- D-alanine + Undecaprenylphosphate <-> UMP + Undecaprenyl-diphospho-N-acetylmuramoyl-L-alanyl-D-glutamyl-meso-2-6-diaminopimeloyl-D-alanyl-D-alanine  (cytosol)
   Genes: ele:Elen_2098

4. Udp-N-Acetyl-D-Glucosamine:Undecaprenyl-Diphospho-N-Acetylmuramoyl-L-Alanyl-Gamma-D-Glutamyl-Meso-2,6-Diaminopimeloyl-D-Alanyl-D-Alanine 4-Beta-N-Acetylglucosaminlytransferase (rxn03408_c), EC 2.4.1.227
   Undecaprenyl-diphospho-N-acetylmuramoyl-L-alanyl-D-glutamyl-meso-2-6-diaminopimeloyl-D-alanyl-D-alanine + UDP-N-acetylglucosamine <-> Undecaprenyl-diphospho-N-acetylmuramoyl--N-acetylglucosamine-L-ala-D-glu-meso-2-6-diaminopimeloyl-D-ala-D-ala + UDP  (cytosol)
   Genes: lxy:O159_16300 or ele:Elen_2095

5. Udp-N-Acetyl-D-Glucosamine:N-Acetyl-Alpha-D-Muramyl(Oyl-L-Ala-Gamma-D-Glu-L-Lys-D-Ala-D-Ala)-Diphosphoundecaprenol 4-Beta-N-Acetylglucosaminlytransferase (rxn03933_c), EC 2.4.1.227
   MurAc(oyl-L-Ala-D-gamma-Glu-L-Lys-D-Ala-D-Ala)-diphospho- undecaprenol + UDP-N-acetylglucosamine <-> Undecaprenyl-diphospho-N-acetylmuramoyl-(N-acetylglucosamine)-L-alanyl-gamma-D-glutamyl-L-lysyl-D-alanyl-D-alanine + UDP  (cytosol)
   Genes: lxy:O159_16300 or ele:Elen_2095

6. Udp-N-Acetylmuramoyl-L-Alanyl-D-Glutamyl-L-Lysine:Alanyl-D-Alanine Ligase (Adp-Forming) (rxn03140_c), EC 6.3.2.10
   UDP-N-acetylmuramoyl-L-alanyl-D-glutamyl-L-lysine + ATP + Ala-Ala <-> UDP-N-acetylmuramoyl-L-alanyl-D-glutamyl-L-lysyl-D-alanyl-D-alanine + ADP + Phosphate + H+  (cytosol)
   Genes: halk:CUU95_12670 or net:Neut_0908 or ele:Elen_2099

Genes: lxy:O159_16300, ele:Elen_2095, ele:Elen_2098, psed:DM292_00360, bhan:CGC63_05675, cbut:ATN24_12305, ele:Elen_0945, halk:CUU95_12670, net:Neut_0908, ele:Elen_2099